Clusters of the STRING functional association network
Organism: Microdochium bolleyi

RNA Polymerase II Transcription Termination, and C-terminal duplication domain of Friend of PRMT1: A0A136IN10 (RRM domain-containing protein); A0A136IR16 (Uncharacterized protein); A0A136ISG9 (Uncharacterized protein); A0A136ITV5 (RRM domain-containing protein); A0A136IZ07 (Zn(2)-C6 fungal-type domain-containing protein); A0A136J2X3 (Uncharacterized protein); A0A136J3W3 (Mago nashi); A0A136J3Y5 (WD domain-containing protein); A0A136J589 (SAP domain-containing protein); A0A136J6A0 (SAP domain-containing protein); A0A136J743 (MIF4G like-domain-containing protein); A0A136J8B0 (DEAD/DEAH box helicase); A0A136J9F0 (RRM domain-containing protein); A0A136JA85 (ATP-dependent RNA helicase SUB2); A0A136JBF3 (Pinin/SDK/memA/ protein conserved region-domain-containing protein); A0A136JD98 (RRM domain-containing protein); A0A136JE76 (Fms-interacting protein-domain-containing protein); A0A136JEQ0 (Actin cortical patch SUR7/pH-response regulator pali); A0A136JFD0 (U2 snRNP auxiliary factor large subunit); A0A136JFF8 (C2H2-type domain-containing protein); A0A136JFT6 (Tho complex subunit 7-domain-containing protein); A0A136JHF9 (RRM domain-containing protein); A0A136JJU7 (THO complex subunit 1 transcription elongation factor-domain-containin); A0A136JK05 (Nuclear cap-binding protein subunit 2); A0A136JKQ5 (Sin3 associated polypeptide p18-domain-containing protein)
Mixed, incl. Transport of Mature mRNA derived from an Intron-Containing Transcript, and Nuclear cap binding complex: A0A136IN10 (RRM domain-containing protein); A0A136IR16 (Uncharacterized protein); A0A136ITV5 (RRM domain-containing protein); A0A136J2X3 (Uncharacterized protein); A0A136J3W3 (Mago nashi); A0A136J589 (SAP domain-containing protein); A0A136J743 (MIF4G like-domain-containing protein); A0A136J8B0 (DEAD/DEAH box helicase); A0A136J9F0 (RRM domain-containing protein); A0A136JA85 (ATP-dependent RNA helicase SUB2); A0A136JBF3 (Pinin/SDK/memA/ protein conserved region-domain-containing protein); A0A136JD98 (RRM domain-containing protein); A0A136JFD0 (U2 snRNP auxiliary factor large subunit); A0A136JFF8 (C2H2-type domain-containing protein); A0A136JHF9 (RRM domain-containing protein); A0A136JK05 (Nuclear cap-binding protein subunit 2); A0A136JKQ5 (Sin3 associated polypeptide p18-domain-containing protein)
Exon-exon junction complex, and Regulation of helicase activity: A0A136IN10 (RRM domain-containing protein); A0A136J3W3 (Mago nashi); A0A136J8B0 (DEAD/DEAH box helicase); A0A136JA85 (ATP-dependent RNA helicase SUB2); A0A136JHF9 (RRM domain-containing protein)
Mixed, incl. U2AF complex, and Nuclear cap binding complex: A0A136IR16 (Uncharacterized protein); A0A136ITV5 (RRM domain-containing protein); A0A136J2X3 (Uncharacterized protein); A0A136J743 (MIF4G like-domain-containing protein); A0A136JD98 (RRM domain-containing protein); A0A136JFD0 (U2 snRNP auxiliary factor large subunit); A0A136JFF8 (C2H2-type domain-containing protein); A0A136JK05 (Nuclear cap-binding protein subunit 2)
Mixed, incl. Acetate ester biosynthetic process, and DEUBAD domain: A0A136IJV2 (Uncharacterized protein); A0A136IKZ9 (Uncharacterized protein); A0A136IQ28 (Zn(2)-C6 fungal-type domain-containing protein); A0A136ITC4 (ANK_REP_REGION domain-containing protein); A0A136IY22 (Fungal_trans domain-containing protein); A0A136J0K8 (Uncharacterized protein); A0A136J381 (Pleckstrin homology domain-domain-containing protein); A0A136J3V6 (Uncharacterized protein); A0A136J7S7 (Asx homology domain-domain-containing protein); A0A136J8D5 (Uncharacterized protein); A0A136J9F1 (N-terminal C2 in EEIG1 and EHBP1 proteins-domain-containing protein); A0A136JEB8 (Protein kinase domain-containing protein); A0A136JG93 (Uncharacterized protein); A0A136JIL5 (Uncharacterized protein)
THO complex: A0A136IZ07 (Zn(2)-C6 fungal-type domain-containing protein); A0A136J3Y5 (WD domain-containing protein); A0A136JE76 (Fms-interacting protein-domain-containing protein); A0A136JFT6 (Tho complex subunit 7-domain-containing protein); A0A136JJU7 (THO complex subunit 1 transcription elongation factor-domain-containin)
Est1/Ebs1-like, and AAA domain: A0A136IJS4 (EST1_DNA_bind domain-containing protein); A0A136J4T4 (AAA_11 domain-containing protein); A0A136JEN8 (MIF4G domain-containing protein); A0A136JGU6 (Smg-4/UPF3 family-domain-containing protein); A0A136JJ81 (Uncharacterized protein)
Mixed, incl. DEUBAD domain, and Fungal specific transcription factor domain: A0A136IQ28 (Zn(2)-C6 fungal-type domain-containing protein); A0A136ITC4 (ANK_REP_REGION domain-containing protein); A0A136IY22 (Fungal_trans domain-containing protein); A0A136J381 (Pleckstrin homology domain-domain-containing protein); A0A136J7S7 (Asx homology domain-domain-containing protein); A0A136JEB8 (Protein kinase domain-containing protein)
Mixed, incl. Positive regulation of mRNA splicing, via spliceosome, and snRNP binding: A0A136IPE5 (Uncharacterized protein); A0A136IY13 (RlpA-like double-psi beta-barrel-protein domain-containing protein-con); A0A136J472 (WW domain-containing protein); A0A136JA93 (Uncharacterized protein); A0A136JEZ2 (Kinase-like domain-containing protein); A0A136JHC1 (Uncharacterized protein)
mRNA decay by 5 to 3 exoribonuclease, and ADP-ribose diphosphatase activity: A0A136IME2 (RRM domain-containing protein); A0A136IPA1 (Scd6-like Sm domain-domain-containing protein); A0A136IPR9 (Nudix hydrolase domain-containing protein); A0A136IPV5 (ADP-ribose pyrophosphatase); A0A136IQF5 (NUDIX domain-containing protein); A0A136IVF1 (ADP-ribose pyrophosphatase); LSM3 (U6 snRNA-associated Sm-like protein LSm3); A0A136IWI5 (NTP_transf_9 domain-containing protein); A0A136IWL8 (Sm domain-containing protein); A0A136IYK6 (P-loop containing nucleoside triphosphate hydrolase protein); A0A136IZ65 (Uncharacterized protein); LSM8 (U6 snRNA-associated Sm-like protein LSm8); A0A136J4Q2 (Uncharacterized protein); A0A136J4S1 (Uncharacterized protein); A0A136J5Y5 (Uncharacterized protein); A0A136J5Z4 (SNRNP27 domain-containing protein); A0A136J687 (Putative 5-3 exonuclease); A0A136J6B6 (Uncharacterized protein); LSM5 (U6 snRNA-associated Sm-like protein LSm5); A0A136J945 (NUDIX hydrolase domain-like protein); A0A136J9P2 (NUDIX domain-containing protein); A0A136JB66 (Uncharacterized protein); A0A136JBE2 (Dcp2, box A domain-domain-containing protein); A0A136JDI0 (Topoisomerase II-associated protein PAT1); A0A136JDT6 (Sm domain-containing protein); A0A136JFH7 (U6 snRNA-associated Sm-like protein LSm2); A0A136JFP1 (Sm domain-containing protein); A0A136JHB2 (Uncharacterized protein); LSM1 (U6 snRNA-associated Sm-like protein LSm1); A0A136JKH5 (YjeF N-terminal domain-containing protein); A0A136JKN6 (D123-domain-containing protein)
mRNA decay by 5 to 3 exoribonuclease, and ADP-ribose diphosphatase activity: A0A136IPA1 (Scd6-like Sm domain-domain-containing protein); A0A136IPR9 (Nudix hydrolase domain-containing protein); A0A136IQF5 (NUDIX domain-containing protein); A0A136IVF1 (ADP-ribose pyrophosphatase); LSM3 (U6 snRNA-associated Sm-like protein LSm3); A0A136IWI5 (NTP_transf_9 domain-containing protein); A0A136IWL8 (Sm domain-containing protein); A0A136IYK6 (P-loop containing nucleoside triphosphate hydrolase protein); A0A136IZ65 (Uncharacterized protein); LSM8 (U6 snRNA-associated Sm-like protein LSm8); A0A136J4Q2 (Uncharacterized protein); A0A136J4S1 (Uncharacterized protein); A0A136J5Y5 (Uncharacterized protein); A0A136J687 (Putative 5-3 exonuclease); LSM5 (U6 snRNA-associated Sm-like protein LSm5); A0A136J945 (NUDIX hydrolase domain-like protein); A0A136J9P2 (NUDIX domain-containing protein); A0A136JB66 (Uncharacterized protein); A0A136JBE2 (Dcp2, box A domain-domain-containing protein); A0A136JDI0 (Topoisomerase II-associated protein PAT1); A0A136JDT6 (Sm domain-containing protein); A0A136JFH7 (U6 snRNA-associated Sm-like protein LSm2); A0A136JFP1 (Sm domain-containing protein); A0A136JHB2 (Uncharacterized protein); LSM1 (U6 snRNA-associated Sm-like protein LSm1); A0A136JKH5 (YjeF N-terminal domain-containing protein)
mRNA decay by 5 to 3 exoribonuclease: A0A136IPA1 (Scd6-like Sm domain-domain-containing protein); LSM3 (U6 snRNA-associated Sm-like protein LSm3); A0A136IWI5 (NTP_transf_9 domain-containing protein); A0A136IWL8 (Sm domain-containing protein); A0A136IYK6 (P-loop containing nucleoside triphosphate hydrolase protein); LSM8 (U6 snRNA-associated Sm-like protein LSm8); A0A136J4Q2 (Uncharacterized protein); A0A136J4S1 (Uncharacterized protein); A0A136J5Y5 (Uncharacterized protein); A0A136J687 (Putative 5-3 exonuclease); LSM5 (U6 snRNA-associated Sm-like protein LSm5); A0A136JB66 (Uncharacterized protein); A0A136JBE2 (Dcp2, box A domain-domain-containing protein); A0A136JDI0 (Topoisomerase II-associated protein PAT1); A0A136JDT6 (Sm domain-containing protein); A0A136JFH7 (U6 snRNA-associated Sm-like protein LSm2); A0A136JFP1 (Sm domain-containing protein); A0A136JHB2 (Uncharacterized protein); LSM1 (U6 snRNA-associated Sm-like protein LSm1); A0A136JKH5 (YjeF N-terminal domain-containing protein)
U6 snRNP, and Sm-like protein Lsm6/SmF: LSM3 (U6 snRNA-associated Sm-like protein LSm3); A0A136IWL8 (Sm domain-containing protein); LSM8 (U6 snRNA-associated Sm-like protein LSm8); A0A136J4Q2 (Uncharacterized protein); A0A136J4S1 (Uncharacterized protein); LSM5 (U6 snRNA-associated Sm-like protein LSm5); A0A136JDI0 (Topoisomerase II-associated protein PAT1); A0A136JDT6 (Sm domain-containing protein); A0A136JFH7 (U6 snRNA-associated Sm-like protein LSm2); A0A136JFP1 (Sm domain-containing protein); LSM1 (U6 snRNA-associated Sm-like protein LSm1)
Lsm1-7-Pat1 complex: LSM3 (U6 snRNA-associated Sm-like protein LSm3); A0A136IWL8 (Sm domain-containing protein); LSM5 (U6 snRNA-associated Sm-like protein LSm5); A0A136JDI0 (Topoisomerase II-associated protein PAT1); A0A136JFH7 (U6 snRNA-associated Sm-like protein LSm2); A0A136JFP1 (Sm domain-containing protein)
Deadenylation-dependent decapping of nuclear-transcribed mRNA: A0A136IWI5 (NTP_transf_9 domain-containing protein); A0A136J5Y5 (Uncharacterized protein); A0A136J687 (Putative 5-3 exonuclease); A0A136JBE2 (Dcp2, box A domain-domain-containing protein); A0A136JHB2 (Uncharacterized protein)
Mixed, incl. Regulation of RNA stability, and Eukaryotic translation initiation factor 4F complex: A0A136IIX8 (Uncharacterized protein); A0A136IJX0 (Uncharacterized protein); A0A136IKF6 (Uncharacterized protein); A0A136IKW1 (Uncharacterized protein); A0A136ILJ1 (RRM domain RNA-binding protein); A0A136IN25 (Uncharacterized protein); A0A136INQ1 (Uncharacterized protein); A0A136IQS5 (Uncharacterized protein); A0A136IS19 (Uncharacterized protein); A0A136IUS6 (Cryptococcal mannosyltransferase 1-domain-containing protein); A0A136IVE4 (Uncharacterized protein); A0A136IVZ4 (Uncharacterized protein); A0A136IWH2 (RRM domain-containing protein); A0A136IWW3 (PAB-dependent poly(A)-specific ribonuclease subunit PAN3); A0A136IXZ7 (Polyadenylate-binding protein); A0A136IYA9 (CCR4-Not complex component, Not1-domain-containing protein); PAN2 (PAN2-PAN3 deadenylation complex catalytic subunit PAN2); A0A136J050 (Endonuclease/exonuclease/phosphatase); A0A136J0K6 (Uncharacterized protein); A0A136J0P4 (Uncharacterized protein); A0A136J0X3 (Uncharacterized protein); A0A136J257 (Translation initiation factor eIF 4e-like domain-containing protein); A0A136J2L4 (Uncharacterized protein); A0A136J2W1 (Uncharacterized protein); A0A136J4J5 (Not1 N-terminal domain, CCR4-Not complex component-domain-containing p); A0A136J527 (CUE domain-containing protein); A0A136J554 (NOT2_3_5 domain-containing protein); A0A136J5K1 (Uncharacterized protein); A0A136J5K4 (Exportin 1-like protein); A0A136J625 (Endonuclease/exonuclease/phosphatase); A0A136J6K6 (RRM domain-containing protein); A0A136J7J5 (Putative translation initiation factor); A0A136J7W0 (Armadillo-type protein); A0A136J812 (Translation initiation factor eIF 4e-like domain-containing protein); A0A136J9F9 (Uncharacterized protein); A0A136JAA2 (P-loop containing nucleoside triphosphate hydrolase protein); A0A136JAP9 (RNA recognition domain-containing protein); A0A136JB06 (CCR4-NOT transcription complex subunit 7); A0A136JB24 (Uncharacterized protein); A0A136JB52 (RRM domain-containing protein); A0A136JBE7 (CCHC-type domain-containing protein); A0A136JBL9 (KH domain-containing protein); A0A136JDL7 (PAP-associated domain-containing protein); A0A136JEL7 (ATP-dependent RNA helicase eIF4A); A0A136JF08 (RRM domain-containing protein); A0A136JFM1 (Uncharacterized protein); A0A136JFQ6 (Cryptococcal mannosyltransferase 1-domain-containing protein); A0A136JHU1 (Cell differentiation protein rcd1); A0A136JI41 (Uncharacterized protein); A0A136JJA2 (Uncharacterized protein); A0A136JJW1 (LsmAD domain-containing protein); A0A136JJW6 (MIF4G domain-containing protein)
Mixed, incl. TP53 Regulates Transcription of Cell Cycle Genes, and Eukaryotic translation initiation factor 4F complex: A0A136IIX8 (Uncharacterized protein); A0A136IJX0 (Uncharacterized protein); A0A136IKF6 (Uncharacterized protein); A0A136IKW1 (Uncharacterized protein); A0A136INQ1 (Uncharacterized protein); A0A136IQS5 (Uncharacterized protein); A0A136IUS6 (Cryptococcal mannosyltransferase 1-domain-containing protein); A0A136IVE4 (Uncharacterized protein); A0A136IVZ4 (Uncharacterized protein); A0A136IWW3 (PAB-dependent poly(A)-specific ribonuclease subunit PAN3); A0A136IXZ7 (Polyadenylate-binding protein); A0A136IYA9 (CCR4-Not complex component, Not1-domain-containing protein); PAN2 (PAN2-PAN3 deadenylation complex catalytic subunit PAN2); A0A136J050 (Endonuclease/exonuclease/phosphatase); A0A136J0P4 (Uncharacterized protein); A0A136J257 (Translation initiation factor eIF 4e-like domain-containing protein); A0A136J4J5 (Not1 N-terminal domain, CCR4-Not complex component-domain-containing p); A0A136J527 (CUE domain-containing protein); A0A136J554 (NOT2_3_5 domain-containing protein); A0A136J625 (Endonuclease/exonuclease/phosphatase); A0A136J7J5 (Putative translation initiation factor); A0A136J812 (Translation initiation factor eIF 4e-like domain-containing protein); A0A136J9F9 (Uncharacterized protein); A0A136JAA2 (P-loop containing nucleoside triphosphate hydrolase protein); A0A136JAP9 (RNA recognition domain-containing protein); A0A136JB06 (CCR4-NOT transcription complex subunit 7); A0A136JB24 (Uncharacterized protein); A0A136JB52 (RRM domain-containing protein); A0A136JDL7 (PAP-associated domain-containing protein); A0A136JEL7 (ATP-dependent RNA helicase eIF4A); A0A136JFQ6 (Cryptococcal mannosyltransferase 1-domain-containing protein); A0A136JHU1 (Cell differentiation protein rcd1); A0A136JI41 (Uncharacterized protein); A0A136JJA2 (Uncharacterized protein); A0A136JJW1 (LsmAD domain-containing protein); A0A136JJW6 (MIF4G domain-containing protein)
Mixed, incl. TP53 Regulates Transcription of Cell Cycle Genes, and Eukaryotic translation initiation factor 4F complex: A0A136INQ1 (Uncharacterized protein); A0A136IUS6 (Cryptococcal mannosyltransferase 1-domain-containing protein); A0A136IVZ4 (Uncharacterized protein); A0A136IWW3 (PAB-dependent poly(A)-specific ribonuclease subunit PAN3); A0A136IXZ7 (Polyadenylate-binding protein); A0A136IYA9 (CCR4-Not complex component, Not1-domain-containing protein); PAN2 (PAN2-PAN3 deadenylation complex catalytic subunit PAN2); A0A136J050 (Endonuclease/exonuclease/phosphatase); A0A136J0P4 (Uncharacterized protein); A0A136J257 (Translation initiation factor eIF 4e-like domain-containing protein); A0A136J4J5 (Not1 N-terminal domain, CCR4-Not complex component-domain-containing p); A0A136J527 (CUE domain-containing protein); A0A136J554 (NOT2_3_5 domain-containing protein); A0A136J625 (Endonuclease/exonuclease/phosphatase); A0A136J7J5 (Putative translation initiation factor); A0A136J812 (Translation initiation factor eIF 4e-like domain-containing protein); A0A136J9F9 (Uncharacterized protein); A0A136JAA2 (P-loop containing nucleoside triphosphate hydrolase protein); A0A136JAP9 (RNA recognition domain-containing protein); A0A136JB06 (CCR4-NOT transcription complex subunit 7); A0A136JB24 (Uncharacterized protein); A0A136JB52 (RRM domain-containing protein); A0A136JEL7 (ATP-dependent RNA helicase eIF4A); A0A136JFQ6 (Cryptococcal mannosyltransferase 1-domain-containing protein); A0A136JHU1 (Cell differentiation protein rcd1); A0A136JI41 (Uncharacterized protein); A0A136JJA2 (Uncharacterized protein); A0A136JJW1 (LsmAD domain-containing protein); A0A136JJW6 (MIF4G domain-containing protein)
Mixed, incl. Eukaryotic translation initiation factor 4F complex, and PAN complex: A0A136INQ1 (Uncharacterized protein); A0A136IUS6 (Cryptococcal mannosyltransferase 1-domain-containing protein); A0A136IVZ4 (Uncharacterized protein); A0A136IWW3 (PAB-dependent poly(A)-specific ribonuclease subunit PAN3); A0A136IXZ7 (Polyadenylate-binding protein); PAN2 (PAN2-PAN3 deadenylation complex catalytic subunit PAN2); A0A136J0P4 (Uncharacterized protein); A0A136J257 (Translation initiation factor eIF 4e-like domain-containing protein); A0A136J7J5 (Putative translation initiation factor); A0A136JAA2 (P-loop containing nucleoside triphosphate hydrolase protein); A0A136JB24 (Uncharacterized protein); A0A136JB52 (RRM domain-containing protein); A0A136JEL7 (ATP-dependent RNA helicase eIF4A); A0A136JJA2 (Uncharacterized protein); A0A136JJW1 (LsmAD domain-containing protein); A0A136JJW6 (MIF4G domain-containing protein)
Eukaryotic translation initiation factor 4F complex, and Ribosomal small subunit binding: A0A136INQ1 (Uncharacterized protein); A0A136IUS6 (Cryptococcal mannosyltransferase 1-domain-containing protein); A0A136J0P4 (Uncharacterized protein); A0A136J257 (Translation initiation factor eIF 4e-like domain-containing protein); A0A136J7J5 (Putative translation initiation factor); A0A136JAA2 (P-loop containing nucleoside triphosphate hydrolase protein); A0A136JB24 (Uncharacterized protein); A0A136JB52 (RRM domain-containing protein); A0A136JEL7 (ATP-dependent RNA helicase eIF4A); A0A136JJW6 (MIF4G domain-containing protein)
Mixed, incl. Eukaryotic translation initiation factor 4E (eIF-4E), conserved site, and Ribosomal small subunit binding: A0A136J257 (Translation initiation factor eIF 4e-like domain-containing protein); A0A136JAA2 (P-loop containing nucleoside triphosphate hydrolase protein); A0A136JB52 (RRM domain-containing protein); A0A136JEL7 (ATP-dependent RNA helicase eIF4A); A0A136JJW6 (MIF4G domain-containing protein)
CCR4-NOT core complex: A0A136IYA9 (CCR4-Not complex component, Not1-domain-containing protein); A0A136J625 (Endonuclease/exonuclease/phosphatase); A0A136JB06 (CCR4-NOT transcription complex subunit 7); A0A136JHU1 (Cell differentiation protein rcd1); A0A136JI41 (Uncharacterized protein)
Protein of unknown function DUF604, and Domain of unknown function DUF6606: A0A136IIX8 (Uncharacterized protein); A0A136IJX0 (Uncharacterized protein); A0A136IKF6 (Uncharacterized protein); A0A136IKW1 (Uncharacterized protein); A0A136IQS5 (Uncharacterized protein); A0A136IVE4 (Uncharacterized protein)
Mixed, incl. Zinc finger, CCHC-type superfamily, and K Homology domain, type 1: A0A136ILJ1 (RRM domain RNA-binding protein); A0A136IN25 (Uncharacterized protein); A0A136IS19 (Uncharacterized protein); A0A136IWH2 (RRM domain-containing protein); A0A136J0K6 (Uncharacterized protein); A0A136J0X3 (Uncharacterized protein); A0A136J2L4 (Uncharacterized protein); A0A136J2W1 (Uncharacterized protein); A0A136J5K1 (Uncharacterized protein); A0A136J5K4 (Exportin 1-like protein); A0A136J6K6 (RRM domain-containing protein); A0A136J7W0 (Armadillo-type protein); A0A136JBE7 (CCHC-type domain-containing protein); A0A136JBL9 (KH domain-containing protein); A0A136JF08 (RRM domain-containing protein); A0A136JFM1 (Uncharacterized protein)
Mixed, incl. K Homology domain, type 1, and RNA import into nucleus: A0A136ILJ1 (RRM domain RNA-binding protein); A0A136IN25 (Uncharacterized protein); A0A136IWH2 (RRM domain-containing protein); A0A136J2W1 (Uncharacterized protein); A0A136J5K1 (Uncharacterized protein); A0A136J5K4 (Exportin 1-like protein); A0A136J6K6 (RRM domain-containing protein); A0A136JBE7 (CCHC-type domain-containing protein); A0A136JBL9 (KH domain-containing protein); A0A136JF08 (RRM domain-containing protein); A0A136JFM1 (Uncharacterized protein)
Mixed, incl. Positive regulation of mRNA splicing, via spliceosome, and K Homology domain, type 1: A0A136ILJ1 (RRM domain RNA-binding protein); A0A136IN25 (Uncharacterized protein); A0A136J6K6 (RRM domain-containing protein); A0A136JBL9 (KH domain-containing protein); A0A136JF08 (RRM domain-containing protein)
Mixed, incl. Domain of unknown function DUF3638, and Galactosyltransferase activity: A0A136IJW4 (Uncharacterized protein); A0A136IM68 (Uncharacterized protein); A0A136IMI6 (Argonaute complex, subunit Arb1); A0A136IMK7 (Uncharacterized protein); A0A136IVW1 (Uncharacterized protein); A0A136IWQ8 (Uncharacterized protein); A0A136J0H4 (Uncharacterized protein); A0A136J0Z4 (Uncharacterized protein); A0A136J1Y3 (Glycosyltransferase family 31 protein); A0A136J3L2 (Apple domain-containing protein); A0A136J9J4 (RRM domain-containing protein); A0A136JJP9 (Uncharacterized protein)
Mixed, incl. Domain of unknown function DUF3638, and Galactosyltransferase activity: A0A136IM68 (Uncharacterized protein); A0A136IMK7 (Uncharacterized protein); A0A136IVW1 (Uncharacterized protein); A0A136IWQ8 (Uncharacterized protein); A0A136J3L2 (Apple domain-containing protein); A0A136J9J4 (RRM domain-containing protein); A0A136JJP9 (Uncharacterized protein)
Mixed, incl. Galactosyltransferase activity, and Domain of unknown function DUF3638: A0A136IJW4 (Uncharacterized protein); A0A136IMI6 (Argonaute complex, subunit Arb1); A0A136J0H4 (Uncharacterized protein); A0A136J0Z4 (Uncharacterized protein); A0A136J1Y3 (Glycosyltransferase family 31 protein)
AAR2 protein, and GYF domain: A0A136ITT2 (P-loop containing nucleoside triphosphate hydrolase protein); A0A136J0D3 (SGT1 protein-domain-containing protein); A0A136JB11 (A1 cistron-splicing factor); A0A136JB45 (Uncharacterized protein); A0A136JHQ4 (GYF domain-containing protein)
Regulation of protein import into nucleus, and Legionellosis: A0A136IL42 (Kinase-like protein); A0A136ILF2 (Kinase-like domain-containing protein); A0A136IP25 (Serine threonine protein kinase, CMGC group); A0A136IT40 (Kinase-like domain-containing protein); A0A136IU94 (F-box domain-containing protein); A0A136IUA0 (Kinase-like domain-containing protein); A0A136J3F7 (Zn(2)-C6 fungal-type domain-containing protein); A0A136J9A3 (Kinase-like domain-containing protein); A0A136JC13 (Uncharacterized protein); A0A136JCC2 (Flavin_Reduct domain-containing protein); A0A136JFP8 (Uncharacterized protein)
Regulation of protein import into nucleus, and Flavin reductase like domain: A0A136IL42 (Kinase-like protein); A0A136IT40 (Kinase-like domain-containing protein); A0A136IU94 (F-box domain-containing protein); A0A136IUA0 (Kinase-like domain-containing protein); A0A136J9A3 (Kinase-like domain-containing protein); A0A136JCC2 (Flavin_Reduct domain-containing protein)
Mixed, incl. Cactus-binding C-terminus of cactin protein, and Regulation of telomere maintenance via telomerase: A0A136IMX4 (Uncharacterized protein); A0A136J386 (U6 snRNA phosphodiesterase Usb1); A0A136J7D2 (WD40-repeat-containing domain protein); A0A136JG68 (Mid region of cactin-domain-containing protein); A0A136JGG6 (Nineteen complex-related protein 2-domain-containing protein); A0A136JHX1 (DUF1604 domain protein)
Gene silencing by RNA, and Small interfering RNA (siRNA) biogenesis: A0A136ILI9 (RNase3 domain-containing protein); A0A136IUW3 (Uncharacterized protein); A0A136IX04 (Piwi domain-containing protein); A0A136IXS2 (Ribonuclease H-like domain-containing protein); A0A136J1F3 (Putative AAA family ATPase); A0A136J1R5 (Translin); A0A136J2I7 (Translin); A0A136J9B7 (Adenosine deaminase/editase); A0A136J9B9 (RNA-dependent RNA polymerase); A0A136JGQ0 (RNA-dependent RNA polymerase); A0A136JH92 (C3H1-type domain-containing protein); A0A136JHE0 (Uncharacterized protein)
Small interfering RNA (siRNA) biogenesis, and Dicer dimerisation domain: A0A136ILI9 (RNase3 domain-containing protein); A0A136IUW3 (Uncharacterized protein); A0A136IX04 (Piwi domain-containing protein); A0A136IXS2 (Ribonuclease H-like domain-containing protein); A0A136J1R5 (Translin); A0A136J2I7 (Translin); A0A136JHE0 (Uncharacterized protein)
